Protein biosynthesis > ribosome biogenesis > small ribosomal subunit (SSU) > SSU proteome > component RPS5
Lotus japonicus, MapMan bin assignment (PLAZA 5.0)

Identifier: 17.1.3.1.6
Parent bin: Protein biosynthesis > ribosome biogenesis > small ribosomal subunit (SSU) > SSU proteome

Genes assigned to this bin (2):
- Lj5g0007588
- Lj1g0014118
